Biotin biosynthesis in Brevibacillus fortis

Class: Cofactor biosynthesis. Proteins placed by automatic annotation (unreviewed entries).

Sub-pathway: 7,8-diaminononanoate from 8-amino-7-oxononanoate (SAM route)
Step 1 of 1: adenosylmethionine--8-amino-7-oxononanoate transaminase (EC 2.6.1.62). Genes: bioA (C7R93_15825, A0A2P7V6J7)
  (8S)-8-amino-7-oxononanoate + S-adenosyl-L-methionine = S-adenosyl-4-methylsulfanyl-2-oxobutanoate + (7R,8S)-7,8-diammoniononanoate [RHEA:16861]

Sub-pathway: biotin from 7,8-diaminononanoate
Step 1 of 2: dethiobiotin synthase (EC 6.3.3.3). Genes: bioD (C7R93_15830, A0A2P7V6K8)
  (7R,8S)-7,8-diammoniononanoate + CO2 + ATP = (4R,5S)-dethiobiotin + ADP + phosphate + 3 H(+) [RHEA:15805]
  (7R,8S)-8-amino-7-(carboxyamino)nonanoate + ATP = (4R,5S)-dethiobiotin + ADP + phosphate + H(+) [RHEA:63684]
Step 2 of 2: biotin synthase (EC 2.8.1.6). Genes: bioB (C7R93_15835, A0A2P7V6K9)
  (4R,5S)-dethiobiotin + (sulfur carrier)-SH + 2 reduced [2Fe-2S]-[ferredoxin] + 2 S-adenosyl-L-methionine = (sulfur carrier)-H + biotin + 2 5'-deoxyadenosine + 2 L-methionine + 2 oxidized [2Fe-2S]-[ferredoxin] [RHEA:22060]

Not placed at a step:
Member: malonyl-[acyl-carrier protein] O-methyltransferase (EC 2.1.1.197). Genes: bioC (C7R93_15850, A0A2P7V6L5)
  malonyl-[ACP] + S-adenosyl-L-methionine = malonyl-[ACP] methyl ester + S-adenosyl-L-homocysteine [RHEA:17105]
Member: 8-amino-7-oxononanoate synthase (EC 2.3.1.47). Genes: bioF (C7R93_15840, A0A2P7V6L0)
  6-carboxyhexanoyl-[ACP] + L-alanine + H(+) = (8S)-8-amino-7-oxononanoate + holo-[ACP] + CO2 [RHEA:42288]
